A KEGG organism pathway
Organism: Methanobrevibacter ruminantium (Prokaryotes > Archaea > Methanobacteriota > Methanobrevibacter)
Genes are placed on KEGG's reference pathway by orthology. The organism may not use every step.

[Genes]
* cysE (mru_1573): serine O-acetyltransferase CysE [K00640; EC 2.3.1.30]

The pathway described above: Exopolysaccharide biosynthesis - Methanobrevibacter ruminantium
KEGG pathway mru00543
Class: Metabolism > Glycan biosynthesis and metabolism
